Carbohydrate metabolism

Organism: Oryza rufipogon
Source: Plant Reactome R-ORU-2883407; GO: carbohydrate metabolic process (GO:0005975)

Inferred computationally, by protein orthology, from the curated rice pathway; names of forms and residue numbers follow that pathway's proteins.

Part of: Metabolism and regulation
Child pathways:
- CMP-KDO biosynthesis II (from D-arabinose 5-phosphate)
- Cytosolic glycolysis
- Plastid glycolysis
- Calvin cycle
- Dolichyl-diphosphooligosaccharide biosynthesis
- Stachyose biosynthesis
- Cellulose biosynthesis
- Starch biosynthesis
- Sucrose biosynthesis
- GDP-D-rhamnose biosynthesis
- GDP-L-fucose biosynthesis I (from GDP-D-mannose)
- GDP-mannose metabolism
- Peptidoglycan biosynthesis I
- UDP-D-glucuronate biosynthesis (from myo-inositol)
- UDP-D-xylose biosynthesis
- UDP-L-arabinose biosynthesis and transport
- UDP-D-apiose biosynthesis
- Fructan biosynthesis
- Galactose degradation II
- Glycerol degradation I
- Mannose degradation
- Trehalose biosynthesis I
- Trehalose degradation II
- Xylan biosynthesis
- Xyloglucan biosynthesis
- Xylogalacturonan biosynthesis
- Xylose degradation

Participating genes (sub-pathways included) (161): ORUFI01G01240, ORUFI01G01890, ORUFI01G04710, ORUFI01G06920, ORUFI01G17680, ORUFI01G23170, ORUFI01G26560, ORUFI01G32260, ORUFI01G34090, ORUFI01G37340, ORUFI01G37530, ORUFI01G40140, ORUFI01G41120, ORUFI01G44330, ORUFI01G45310, ORUFI01G46960, ORUFI01G48750, ORUFI02G00530, ORUFI02G03330, ORUFI02G03450, ORUFI02G05390, ORUFI02G06010, ORUFI02G06520, ORUFI02G15140, ORUFI02G16720, ORUFI02G19870, ORUFI02G19970, ORUFI02G30530, ORUFI02G32350, ORUFI02G33980, ORUFI02G33990, ORUFI02G36950, ORUFI02G37020, ORUFI02G40060, ORUFI03G02080, ORUFI03G03210, ORUFI03G04930, ORUFI03G06030, ORUFI03G06060, ORUFI03G09100, ORUFI03G10890, ORUFI03G13170, ORUFI03G13200, ORUFI03G15180, ORUFI03G15190, ORUFI03G17390, ORUFI03G21310, ORUFI03G22730, ORUFI03G25980, ORUFI03G26260, ORUFI03G26320, ORUFI03G30150, ORUFI03G33060, ORUFI03G34620, ORUFI03G36230, ORUFI03G37760, ORUFI03G39840, ORUFI03G41660, ORUFI04G00140, ORUFI04G02940, ORUFI04G05490, ORUFI04G05810, ORUFI04G08110, ORUFI04G16280, ORUFI04G21560, ORUFI04G27070, ORUFI04G27570, ORUFI04G29040, ORUFI04G29940, ORUFI04G31700, ORUFI05G01660, ORUFI05G01760, ORUFI05G05340, ORUFI05G15420, ORUFI05G16480, ORUFI05G16970, ORUFI05G22630, ORUFI05G24340, ORUFI05G25430, ORUFI05G27390, ORUFI05G27540, ORUFI05G29020, ORUFI06G00750, ORUFI06G02030, ORUFI06G02110, ORUFI06G02410, ORUFI06G04040, ORUFI06G05840, ORUFI06G06310, ORUFI06G07330, ORUFI06G08580, ORUFI06G10350, ORUFI06G14400, ORUFI06G15440, ORUFI06G15940, ORUFI06G19560, ORUFI06G22070, ORUFI06G24770, ORUFI06G25650, ORUFI06G25920, ORUFI06G26760, ORUFI06G28360, ORUFI06G28500, ORUFI06G29940, ORUFI07G02310, ORUFI07G04680, ORUFI07G05640, ORUFI07G06340, ORUFI07G06920, ORUFI07G06980, ORUFI07G08660, ORUFI07G11630, ORUFI07G12950, ORUFI07G17170, ORUFI07G22470, ORUFI07G23270, ORUFI07G25000, ORUFI07G26170, ORUFI07G26680, ORUFI07G28140, ORUFI08G01490, ORUFI08G01850, ORUFI08G02100, ORUFI08G05690, ORUFI08G05900, ORUFI08G11160, ORUFI08G12400, ORUFI08G12990, ORUFI08G13010, ORUFI08G14470, ORUFI08G23320, ORUFI08G23640, ORUFI09G05050, ORUFI09G06080, ORUFI09G08850, ORUFI09G10040, ORUFI09G11420, ORUFI09G11780, ORUFI09G13790, ORUFI09G16790, ORUFI09G16910, ORUFI09G18460, ORUFI09G19090, ORUFI09G20550, ORUFI10G03620, ORUFI10G04850, ORUFI10G11670, ORUFI10G13450, ORUFI10G17110, ORUFI10G19200, ORUFI10G20920, ORUFI11G07050, ORUFI11G17600, ORUFI11G20390, ORUFI12G03430, ORUFI12G07020, ORUFI12G11900, ORUFI12G17150, ORUFI12G22090, RBCS, pgi